A KEGG organism pathway
Organism: Macaca thibetana thibetana (Pere David's macaque) (Eukaryotes > Animals > Mammals > Primates)
Derived from the reference map by orthology, which does not show that the pathway is active here.

Interactions and regulation (reference wiring, genes placed by orthology):
SHH inhibits PTCH1.
TP53 has lost its interaction with CDKN1A, GADD45G/GADD45A/GADD45B, BAX, BAK1, DDB2 and POLK.
SMO activates SUFU.
SUFU has lost its interaction with GLI1/GLI2/GLI3.
GLI1/GLI2/GLI3 induces expression of BMP2/BMP4, HHIP, GLI1, PTCH1/PTCH2 and WNT2B group (WNT2B, WNT2, WNT3A, WNT3, WNT4, WNT5B, WNT5A, WNT6, WNT7A, WNT7B, WNT8A, WNT8B, WNT9A, WNT9B, WNT10B, WNT10A, WNT11, WNT16, WNT1).
WNT2B group activates FZD2 group (FZD2, FZD3, FZD4, FZD5, FZD8, FZD6, FZD7, FZD1, FZD10, FZD9).
FZD2 group activates DVL2/DVL3/DVL1.
DVL2/DVL3/DVL1 inhibits GSK3B.
GSK3B inhibits CTNNB1.
CTNNB1 activates TCF7 group (TCF7, TCF7L1, TCF7L2, LEF1).
KIF7 binds SUFU.

Genes:
WNT2B (126930501): wingless-type MMTV integration site family, member 2 [K00182]
WNT2 (126951195): wingless-type MMTV integration site family, member 2 [K00182]
WNT3A (126936033): wingless-type MMTV integration site family, member 3 [K00312]
WNT3 (126938314): wingless-type MMTV integration site family, member 3 [K00312]
WNT4 (126956796): wingless-type MMTV integration site family, member 4 [K00408]
WNT5B (126930247): wingless-type MMTV integration site family, member 5 [K00444]
WNT5A (126947624): wingless-type MMTV integration site family, member 5 [K00444]
WNT6 (126933008): wingless-type MMTV integration site family, member 6 [K00445]
WNT7A (126949140): wingless-type MMTV integration site family, member 7 [K00572]
WNT7B (126963624): wingless-type MMTV integration site family, member 7 [K00572]
WNT8A (126957556): wingless-type MMTV integration site family, member 8 [K00714]
WNT8B (126963076): wingless-type MMTV integration site family, member 8 [K00714]
WNT9A (126935947): wingless-type MMTV integration site family, member 9 [K01064]
WNT9B (126938932): wingless-type MMTV integration site family, member 9 [K01064]
WNT10B (126930177): wingless-type MMTV integration site family, member 10 [K01357]
WNT10A (126933003): wingless-type MMTV integration site family, member 10 [K01357]
WNT11 (126935098): wingless-type MMTV integration site family, member 11 [K01384]
WNT16 (126950813): wingless-type MMTV integration site family, member 16 [K01558]
APC2 (126942456): LOW QUALITY PROTEIN: adenomatous polyposis coli protein 2 [K02085]
APC (126956213): adenomatous polyposis coli protein isoform X1 [K02085]
CTNNB1 (126948505): catenin beta 1 [K02105]
AXIN1 (126944825): axin-1 isoform X1 [K02157]
BAX (126943600): apoptosis regulator BAX isoform X1 [K02159]
FZD2 (126938678): frizzled 2 [K02235]
FZD3 (126961767): frizzled 3 [K02329]
DVL2 (126939681): segment polarity protein dishevelled [K02353]
DVL3 (126948407): segment polarity protein dishevelled [K02353]
DVL1 (126951679): segment polarity protein dishevelled [K02353]
FZD4 (126934903): frizzled-4 isoform X1 [K02354]
FZD5 (126933089): frizzled 5/8 [K02375]
FZD8 (126962319): frizzled 5/8 [K02375]
FZD6 (126960879): frizzled 6 [K02376]
FZD7 (126932182): frizzled 1/7 [K02432]
FZD1 (126949919): frizzled 1/7 [K02432]
TCF7 (126955989): transcription factor 7 [K02620]
FZD10 (126930546): frizzled-10 [K02842]
FZD9 (126950358): frizzled-9 [K02842]
GSK3B (126949239): glycogen synthase kinase-3 beta isoform X1 [K03083; EC 2.7.11.26]
WNT1 (126930178): wingless-type MMTV integration site family, member 1 [K03209]
POLK (126957066): DNA polymerase kappa [K03511; EC 2.7.7.7]
AXIN2 (126938336): axin-2 isoform X1 [K04385]
GADD45G (126937334): growth arrest and DNA damage-inducible protein GADD45 gamma [K04402]
GADD45A (126939469): growth arrest and DNA damage-inducible protein GADD45 alpha [K04402]
GADD45B (126942832): growth arrest and DNA damage-inducible protein GADD45 beta [K04402]
TP53 (126939707): cellular tumor antigen p53 isoform X1 [K04451]
TCF7L1 (126933391): transcription factor 7-like 1 [K04490]
TCF7L2 (126962827): transcription factor 7-like 2 [K04491]
LEF1 (126954934): lymphoid enhancer-binding factor 1 [K04492]
BMP4 (126959339): bone morphogenetic protein 4 isoform X1 [K04662]
PTCH1 (126937986): protein patched homolog 1 isoform X1 [K06225]
SMO (126949757): smoothened homolog isoform X1 [K06226]
SUFU (126962750): suppressor of fused homolog isoform X1 [K06229]
GLI3 (126951434): transcriptional activator GLI3 isoform X1 [K06230]
HHIP (126955317): hedgehog-interacting protein isoform X1 [K06231]
CDKN1A (126952813): cyclin-dependent kinase inhibitor 1A [K06625]
DDB2 (126936385): DNA damage-binding protein 2 [K10140]
PTCH2 (126958883): protein patched homolog 2 isoform X1 [K11101]
SHH (126951534): sonic hedgehog protein [K11988]
BAK1 (126952802): bcl-2 homologous antagonist/killer [K14021]
GLI1 (126930363): zinc finger protein GLI1 [K16797]
GLI2 (126932004): zinc finger protein GLI2 [K16798]
KIF7 (126958899): kinesin-like protein KIF7 [K18806]
BMP2 (126964143): bone morphogenetic protein 2 [K21283]

Name of this pathway: Basal cell carcinoma - Macaca thibetana thibetana (Pere David's macaque)
KEGG pathway mthb05217
Class: Human Diseases > Cancer: specific types
